A KEGG organism pathway
Organism: Pseudooceanicola algae (Prokaryotes > Bacteria > Alphaproteobacteria > Pseudooceanicola)
Derived from the reference map by orthology, which does not show that the pathway is active here.

Reaction sequence 1 (genes listed for only part of it):
Step 1: D-Erythrose 4-phosphate <=> 4-Phospho-D-erythronate. Reaction R01825. No gene is listed for this step.
Step 2: 4-Phospho-D-erythronate <=> 2-Oxo-3-hydroxy-4-phosphobutanoate. Reaction R04210. No gene is listed for this step.
Step 3: 2-Oxo-3-hydroxy-4-phosphobutanoate <=> O-Phospho-4-hydroxy-L-threonine. O-Phospho-4-hydroxy-L-threonine + 2-Oxoglutarate <=> 2-Oxo-3-hydroxy-4-phosphobutanoate + L-Glutamate (R05085, EC 2.6.1.52). Catalysed by phosphoserine aminotransferase: serC (PSAL_028260).
Step 4: O-Phospho-4-hydroxy-L-threonine => 2-Amino-3-oxo-4-phosphonooxybutyrate. O-Phospho-4-hydroxy-L-threonine + NAD+ <=> 2-Amino-3-oxo-4-phosphonooxybutyrate + NADH + H+ (R05681, EC 1.1.1.262). Catalysed by 4-hydroxythreonine-4-phosphate dehydrogenase: pdxA2 (PSAL_008150).
Step 5: 2-Amino-3-oxo-4-phosphonooxybutyrate => 3-Amino-2-oxopropyl phosphate. 2-Amino-3-oxo-4-phosphonooxybutyrate <=> 3-Amino-2-oxopropyl phosphate + CO2 (R07406, EC 1.1.1.262). Catalysed by 4-hydroxythreonine-4-phosphate dehydrogenase: pdxA2.
Step 6: 3-Amino-2-oxopropyl phosphate => Pyridoxine phosphate. 3-Amino-2-oxopropyl phosphate + 1-Deoxy-D-xylulose 5-phosphate <=> Pyridoxine phosphate + Orthophosphate + 2 H2O (R05838, EC 2.6.99.2). Catalysed by pyridoxine 5-phosphate synthase: pdxJ (PSAL_029830).
Step 7: Pyridoxine phosphate => Pyridoxal phosphate. Pyridoxine phosphate + Oxygen <=> Hydrogen peroxide + Pyridoxal phosphate (R00278, EC 1.4.3.5). Catalysed by pyridoxamine 5'-phosphate oxidase: pdxH (PSAL_010630).

Further reactions:
  O-Phospho-4-hydroxy-L-threonine => 4-Hydroxy-L-threonine. O-Phospho-4-hydroxy-L-threonine + H2O <=> 4-Hydroxy-L-threonine + Orthophosphate (R05086, EC 4.2.3.1). Catalysed by threonine synthase: thrC (PSAL_001580).
  Pyridoxine <=> Pyridoxal. Pyridoxine + Oxygen <=> Pyridoxal + Hydrogen peroxide (R01711, EC 1.1.3.12, 1.4.3.5). Catalysed by pyridoxamine 5'-phosphate oxidase: pdxH; pyridoxine 4-oxidase: pno (PSAL_024180).
  Pyridoxamine phosphate => Pyridoxal phosphate. Pyridoxamine phosphate + H2O + Oxygen <=> Pyridoxal phosphate + Ammonia + Hydrogen peroxide (R00277, EC 1.4.3.5). Catalysed by pyridoxamine 5'-phosphate oxidase: pdxH.
  Pyridoxamine <=> Pyridoxal. Pyridoxamine + H2O + Oxygen <=> Pyridoxal + Ammonia + Hydrogen peroxide (R01710, EC 1.4.3.5). Catalysed by pyridoxamine 5'-phosphate oxidase: pdxH.
  Pyridoxamine <=> Pyridoxal. Pyridoxamine + Pyruvate <=> Pyridoxal + L-Alanine (R01712, EC 2.6.1.30). Catalysed by pyridoxamine---pyruvate transaminase: ppaT (PSAL_024200).

Name of this pathway: Vitamin B6 metabolism - Pseudooceanicola algae
KEGG pathway palw00750
Class: Metabolism > Metabolism of cofactors and vitamins
